Organism: Pelagibaculum spongiae. Proteins placed by automatic annotation (unreviewed entries).

Sub-pathway: sirohydrochlorin from precorrin-2
Step 1 of 1: precorrin-2 dehydrogenase (EC 1.3.1.76). Genes: DC094_00075 (A0A2V1GXH2)
  precorrin-2 + NAD(+) = sirohydrochlorin + NADH + 2 H(+) [RHEA:15613]

Not placed at a step:
Other members. Genes: cobA (DC094_20650, A0A2V1GVJ7)

Pathway: siroheme biosynthesis (porphyrin-containing compound metabolism) in Pelagibaculum spongiae.
